One subsystem of EMBL GEMs Asticcacaulis biprosthecum C19, a genome-scale metabolic model of Asticcacaulis biprosthecum C19: 3 reactions and 3 genes.
The model file names no subsystems; reactions are grouped by the subsystem or pathway that their identifiers have in BiGG, VMH, KEGG or MetaCyc, so a group may be only a fragment of its pathway.

1. Dihydroneopterin aldolase
   Dihydroneopterin => Glycolaldehyde + 2 Amino 4 hydroxy 6 hydroxymethyl 7 8 dihydropteridine  (cytosol)
   Genes: WP_083811555.1

2. Dihydropteroate synthase
   4-Aminobenzoate + 2 Amino 4 hydroxy 6 hydroxymethyl 7 8 dihydropteridine => Dihydropteroate + H2O  (cytosol)
   Genes: WP_006273552.1

3. PABB, EC 2.6.1.85
   Chorismate + Ammonium => 4-amino-4-deoxychorismate + H2O  (cytosol)
   Genes: WP_006271044.1

Genes: WP_083811555.1, WP_006273552.1, WP_006271044.1

Subsystem: Folate biosynthesis